Organism: Triticum dicoccoides
Source: MapMan bin assignment (PLAZA 5.0)

Genes assigned to this bin (3):
- LOC119268319 (kinesin-like protein KIN-8A)
- LOC119303312 (kinesin-like protein KIN-8B)
- LOC119311976 (kinesin-like protein KIN-8B)

MapMan bin: Cytoskeleton organisation > microtubular network > Kinesin microtubule-based motor protein activities > motor protein (Kinesin-8)
Identifier: 20.1.3.7
Parent bin: Cytoskeleton organisation > microtubular network > Kinesin microtubule-based motor protein activities
